Pathway: Phenylalanine metabolism - Anas acuta (northern pintail)
KEGG pathway aacu00360
Organism: Anas acuta (northern pintail) (Eukaryotes > Animals > Birds > Anseriformes)
Genes are placed on KEGG's reference pathway by orthology. The organism may not use every step.
Only part of this genome's gene assignments is listed here.
Class: Metabolism > Amino acid metabolism

[Reactions]
- Phenylpyruvate <=> L-Phenylalanine. L-Phenylalanine + 2-Oxoglutarate <=> Phenylpyruvate + L-Glutamate (R00694, EC 2.6.1.1, 2.6.1.5). Catalysed by tyrosine aminotransferase: TAT (137861806); aspartate aminotransferase, cytoplasmic: GOT1 (137859287); aspartate aminotransferase, mitochondrial: GOT2 (137861754).
- Phenylpyruvate <=> 2-Hydroxy-3-phenylpropenoate (R01378, EC 5.3.2.1). Catalysed by phenylpyruvate tautomerase: MIF (137841234), 137841235.
- L-Phenylalanine => Phenylpyruvate. L-Phenylalanine + H2O + Oxygen <=> Phenylpyruvate + Ammonia + Hydrogen peroxide (R00689, EC 1.4.3.2). Catalysed by L-amino-acid oxidase: IL4I1 (137846211).
- L-Phenylalanine => Phenethylamine. L-Phenylalanine <=> Phenethylamine + CO2 (R00699, EC 4.1.1.28). Catalysed by aromatic-L-amino-acid/L-tryptophan decarboxylase: DDC (137850751).
- Phenethylamine <=> Phenylacetaldehyde. Phenethylamine + Oxygen + H2O <=> Phenylacetaldehyde + Ammonia + Hydrogen peroxide (R02613, EC 1.4.3.21). Catalysed by primary-amine oxidase: 137844415.
- L-Phenylalanine => L-Tyrosine. Tetrahydrobiopterin + L-Phenylalanine + Oxygen <=> Dihydrobiopterin + L-Tyrosine + H2O (R01795, EC 1.14.16.1). Catalysed by phenylalanine-4-hydroxylase: PAH (137846243).
